Ascorbate and aldarate metabolism - Kribbella soli
KEGG pathway ksl00053
Organism: Kribbella soli (Prokaryotes > Bacteria > Actinomycetota > Kribbella)
The steps and any description are KEGG's general ones. This genome's genes are matched to them by orthology.
Class: Metabolism > Carbohydrate metabolism

Reactions
- D-Glucuronate <=> L-Gulonate. L-Gulonate + NADP+ <=> D-Glucuronate + NADPH + H+ (R01481, EC 1.1.1.2). Catalysed by alcohol dehydrogenase (NADP+): OG809_22330.
- L-Ribulose 5-phosphate <=> D-Xylulose 5-phosphate (R05850, EC 5.1.3.4). Catalysed by L-ribulose-5-phosphate 4-epimerase: OG809_38165.
- L-Galactose => L-Galactono-1,4-lactone. L-Galactose + NAD+ <=> L-Galactono-1,4-lactone + NADH + H+ (R07675, EC 1.1.1.122). Catalysed by D-threo-aldose 1-dehydrogenase: OG809_00570, OG809_15230, OG809_20010, OG809_22130, OG809_25565, OG809_30160.
- D-Glucuronolactone <=> D-Glucarate. D-Glucuronolactone + NAD+ + 2 H2O <=> D-Glucarate + NADH + H+ (R02957, EC 1.2.1.3). Catalysed by aldehyde dehydrogenase (NAD+): OG809_18490.
- 5-Dehydro-4-deoxy-D-glucarate <=> 2,5-Dioxopentanoate. 5-Dehydro-4-deoxy-D-glucarate <=> 2,5-Dioxopentanoate + H2O + CO2 (R02279, EC 4.2.1.41). Catalysed by 5-dehydro-4-deoxyglucarate dehydratase: kdgD (OG809_41115).
- 2,5-Dioxopentanoate <=> 2-Oxoglutarate. 2,5-Dioxopentanoate + NADP+ + H2O <=> 2-Oxoglutarate + NADPH + H+ (R00264, EC 1.2.1.3). Catalysed by aldehyde dehydrogenase (NAD+): OG809_18490.
- 2-Dehydro-3-deoxy-D-xylonate <=> 2,5-Dioxopentanoate. 2-Dehydro-3-deoxy-D-xylonate <=> 2,5-Dioxopentanoate + H2O (R09186, EC 4.2.1.141). Catalysed by 2-dehydro-3-deoxy-D-arabinonate dehydratase: OG809_08890.
